Pathway: Steroid biosynthesis - Megalopta genalis
KEGG pathway mgen00100
Organism: Megalopta genalis (Eukaryotes > Animals > Insects > Hymenoptera)
Projected from a reference pathway through KEGG orthologs, so not all of it need apply to this organism.
Class: Metabolism > Lipid metabolism

## Reactions
- 4,4-Dimethyl-5alpha-cholesta-8,14,24-trien-3beta-ol => 14-Demethyllanosterol. 14-Demethyllanosterol + NADP+ <=> 4,4-Dimethyl-5alpha-cholesta-8,14,24-trien-3beta-ol + NADPH + H+ (R05639, EC 1.3.1.70). Catalysed by Delta14-sterol reductase (lamin-B receptor): LBR (117219277).
- Cholesterol <=> Cholesterol ester. Acyl-CoA + Cholesterol <=> CoA + Cholesterol ester (R01461, EC 2.3.1.26). Catalysed by sterol O-acyltransferase: 117225204.
- Cholesterol ester => Cholesterol. Cholesterol ester + H2O <=> Cholesterol + Fatty acid (R01462, EC 3.1.1.13). Catalysed by lysosomal acid lipase/cholesteryl ester hydrolase: 117217783, 117225544, 117227110, 117228014.
